Pathway: Lysine biosynthesis - Sulfuriroseicoccus oceanibius
KEGG pathway soa00300
Organism: Sulfuriroseicoccus oceanibius (Prokaryotes > Bacteria > Verrucomicrobiota > Sulfuriroseicoccus)
The steps and any description are KEGG's general ones. This genome's genes are matched to them by orthology.
Class: Metabolism > Amino acid metabolism

[Lysine biosynthesis, DAP aminotransferase pathway, aspartate => lysine (module M00527, complete in this genome)]
Step 1: L-Aspartate => 4-Phospho-L-aspartate. ATP + L-Aspartate <=> ADP + 4-Phospho-L-aspartate (R00480, EC 2.7.2.4). Catalysed by aspartate kinase: G3M56_010660.
Step 2: 4-Phospho-L-aspartate => L-Aspartate 4-semialdehyde. L-Aspartate 4-semialdehyde + Orthophosphate + NADP+ <=> 4-Phospho-L-aspartate + NADPH + H+ (R02291, EC 1.2.1.11). Catalysed by aspartate-semialdehyde dehydrogenase: G3M56_013145.
Step 3: L-Aspartate 4-semialdehyde => (2S,4S)-4-Hydroxy-2,3,4,5-tetrahydrodipicolinate. L-Aspartate 4-semialdehyde + Pyruvate <=> (2S,4S)-4-Hydroxy-2,3,4,5-tetrahydrodipicolinate + H2O (R10147, EC 4.3.3.7). Catalysed by 4-hydroxy-tetrahydrodipicolinate synthase: G3M56_009055.
Step 4: (2S,4S)-4-Hydroxy-2,3,4,5-tetrahydrodipicolinate => 2,3,4,5-Tetrahydrodipicolinate. 2,3,4,5-Tetrahydrodipicolinate + NAD+ + H2O <=> (2S,4S)-4-Hydroxy-2,3,4,5-tetrahydrodipicolinate + NADH + H+ (R04198, EC 1.17.1.8). Catalysed by 4-hydroxy-tetrahydrodipicolinate reductase: G3M56_009060. Alternatively: 2,3,4,5-Tetrahydrodipicolinate + NADP+ + H2O <=> (2S,4S)-4-Hydroxy-2,3,4,5-tetrahydrodipicolinate + NADPH + H+ (R04199, EC 1.17.1.8). Catalysed by 4-hydroxy-tetrahydrodipicolinate reductase: G3M56_009060.
Step 5: 2,3,4,5-Tetrahydrodipicolinate <=> LL-2,6-Diaminoheptanedioate. LL-2,6-Diaminoheptanedioate + 2-Oxoglutarate <=> 2,3,4,5-Tetrahydrodipicolinate + L-Glutamate + H2O (R07613, EC 2.6.1.83). Catalysed by LL-diaminopimelate aminotransferase: G3M56_012455.
Step 6: LL-2,6-Diaminoheptanedioate <=> meso-2,6-Diaminoheptanedioate (R02735, EC 5.1.1.7). Catalysed by diaminopimelate epimerase: G3M56_008240.
Step 7: meso-2,6-Diaminoheptanedioate => L-Lysine. meso-2,6-Diaminoheptanedioate <=> L-Lysine + CO2 (R00451, EC 4.1.1.20). Catalysed by diaminopimelate decarboxylase: lysA (G3M56_004940).

[Further reactions]
* N-Succinyl-LL-2,6-diaminoheptanedioate => LL-2,6-Diaminoheptanedioate. N-Succinyl-LL-2,6-diaminoheptanedioate + H2O <=> Succinate + LL-2,6-Diaminoheptanedioate (R02734, EC 3.5.1.18). Catalysed by succinyl-diaminopimelate desuccinylase: G3M56_013790.
* meso-2,6-Diaminoheptanedioate => UDP-N-acetylmuramoyl-L-alanyl-gamma-D-glutamyl-meso-2,6-diaminopimelate. ATP + UDP-N-acetylmuramoyl-L-alanyl-D-glutamate + meso-2,6-Diaminoheptanedioate <=> ADP + Orthophosphate + UDP-N-acetylmuramoyl-L-alanyl-gamma-D-glutamyl-meso-2,6-diaminopimelate (R02788, EC 6.3.2.13). Catalysed by UDP-N-acetylmuramoyl-L-alanyl-D-glutamate--2,6-diaminopimelate ligase: G3M56_012565.
* UDP-N-acetylmuramoyl-L-alanyl-gamma-D-glutamyl-meso-2,6-diaminopimelate => UDP-N-acetylmuramoyl-L-alanyl-D-glutamyl-6-carboxy-L-lysyl-D-alanyl-D-alanine. ATP + UDP-N-acetylmuramoyl-L-alanyl-gamma-D-glutamyl-meso-2,6-diaminopimelate + D-Alanyl-D-alanine <=> ADP + Orthophosphate + UDP-N-acetylmuramoyl-L-alanyl-D-glutamyl-6-carboxy-L-lysyl-D-alanyl-D-alanine (R04617, EC 6.3.2.10). Catalysed by UDP-N-acetylmuramoyl-tripeptide--D-alanyl-D-alanine ligase: murF (G3M56_012560).
* L-Homoserine <=> L-Aspartate 4-semialdehyde. L-Homoserine + NAD+ <=> L-Aspartate 4-semialdehyde + NADH + H+ (R01773, EC 1.1.1.3). Catalysed by homoserine dehydrogenase: G3M56_010670.
* L-Homoserine <=> L-Aspartate 4-semialdehyde. L-Homoserine + NADP+ <=> L-Aspartate 4-semialdehyde + NADPH + H+ (R01775, EC 1.1.1.3). Catalysed by homoserine dehydrogenase: G3M56_010670.

[Compounds on the reference map, across all species]
Acetyl-CoA; 2-Oxoglutarate; L-Lysine; L-Aspartate; L-Homoserine; 2-Oxoadipate; L-Aspartate 4-semialdehyde; N6-(L-1,3-Dicarboxypropyl)-L-lysine; LL-2,6-Diaminoheptanedioate; meso-2,6-Diaminoheptanedioate; L-2-Aminoadipate; (R)-2-Hydroxybutane-1,2,4-tricarboxylate; 4-Phospho-L-aspartate; L-2-Amino-6-oxoheptanedioate; 2,3,4,5-Tetrahydrodipicolinate; (Z)-But-1-ene-1,2,4-tricarboxylate; L-2-Aminoadipate 6-semialdehyde; N6-Acetyl-LL-2,6-diaminoheptanedioate; N-Succinyl-LL-2,6-diaminoheptanedioate; N-Succinyl-2-L-amino-6-oxoheptanedioate; UDP-N-acetylmuramoyl-L-alanyl-gamma-D-glutamyl-meso-2,6-diaminopimelate; UDP-N-acetylmuramoyl-L-alanyl-D-glutamyl-6-carboxy-L-lysyl-D-alanyl-D-alanine; alpha-Aminoadipoyl-S-acyl enzyme; N-Acetyl-L-2-amino-6-oxopimelate; L-2-Aminoadipate adenylate; Homoisocitrate; L-Pyrrolysine; LysW-gamma-L-alpha-aminoadipate; LysW-gamma-L-alpha-aminoadipyl 6-phosphate; LysW-gamma-L-alpha-aminoadipate 6-semialdehyde; LysW-gamma-L-lysine; (2S,4S)-4-Hydroxy-2,3,4,5-tetrahydrodipicolinate; (2R,3R)-3-Methylornithine; (2R,3R)-3-Methylornithinyl-N6-lysine; (2R,3R)-3-Methylglutamyl-5-semialdehyde-N6-lysine

[Modules complete in this genome]
* Lysine biosynthesis, DAP aminotransferase pathway, aspartate => lysine (M00527)

[Related pathways]
* Glycolysis / Gluconeogenesis; Citrate cycle (TCA cycle); Alanine, aspartate and glutamate metabolism; Glycine, serine and threonine metabolism; Lysine degradation; Peptidoglycan biosynthesis; Pyruvate metabolism
